Dimethylallyl diphosphate biosynthesis in Romboutsia hominis

Class: Isoprenoid biosynthesis. Proteins placed by automatic annotation (unreviewed entries).

Sub-pathway: dimethylallyl diphosphate from (2E)-4-hydroxy-3-methylbutenyl diphosphate
Step 1 of 1: 4-hydroxy-3-methylbut-2-enyl diphosphate reductase (EC 1.17.7.4). Genes: ispH (FRIFI_1349, A0A2P2BV43)
  isopentenyl diphosphate + 2 oxidized [2Fe-2S]-[ferredoxin] + H2O = (2E)-4-hydroxy-3-methylbut-2-enyl diphosphate + 2 reduced [2Fe-2S]-[ferredoxin] + 2 H(+) [RHEA:24488]
  dimethylallyl diphosphate + 2 oxidized [2Fe-2S]-[ferredoxin] + H2O = (2E)-4-hydroxy-3-methylbut-2-enyl diphosphate + 2 reduced [2Fe-2S]-[ferredoxin] + 2 H(+) [RHEA:24825]
